Organism: Eubacterium uniforme. Proteins placed by automatic annotation (unreviewed entries).

Sub-pathway: ppGpp from GTP
Step 1 of 2: GTP diphosphokinase (EC 2.7.6.5). Genes: SAMN02745111_00049 (A0A1T4V411)
  GTP + ATP = guanosine 3'-diphosphate 5'-triphosphate + AMP [RHEA:22088]

Not placed at a step:
Other members. Genes: SAMN02745111_02370 (A0A1T4W5J5)

Pathway: ppGpp biosynthesis (purine metabolism) in Eubacterium uniforme.
